Cell wall polysaccharide biosynthesis in Corynebacterium aquilae DSM 44791

Class: Cell wall biogenesis. Proteins placed by automatic annotation (unreviewed entries).

Other members. Genes: CAQU_00415 (A0A1L7CDA8)
